Glycerophospholipid metabolism in Brachyspira aalborgi PC3714II
Subsystem of AGORA2 Brachyspira aalborgi PC3714II, a genome-scale metabolic model of Brachyspira aalborgi PC3714II, version 2.01. It holds 137 reactions and 16 genes.

1. 14-methyl-hexa-decanoyl-ACP[acyl-carrier-protein] transferase, EC 2.3.1.180
   14-methyl-hexa-decanoyl-ACP + CoA <-> acyl carrier protein + fa12coa,Anteiso-C17:0 CoA Anteisoheptadecanoyl-CoA  (cytosol)
   Genes: Brachyspira_aalborgi_PC3714II__.RAST.CDS.1923

2. 2-methylbutanoyl-CoA[acyl-carrier-protein] transferase, EC 2.3.1.180
   2-methylbutanoyl-CoA(4-) + acyl carrier protein <-> 2-methylbutanoyl-ACP,2-methylbutyryl-ACP + CoA  (cytosol)
   Genes: Brachyspira_aalborgi_PC3714II__.RAST.CDS.1923

3. 12-methyl-tetra-decanoyl-ACP[acyl-carrier-protein] transferase, EC 2.3.1.180
   12-methyl-tetra-decanoyl-ACP + CoA <-> acyl carrier protein + fa4coa,Anteiso-C15:0 CoA Anteisopentadecanoyl-CoA  (cytosol)
   Genes: Brachyspira_aalborgi_PC3714II__.RAST.CDS.1923

4. 2-methylpropionyl-CoA[acyl-carrier-protein] transferase, EC 2.3.1.180
   acyl carrier protein + isobutyryl-CoA(4-) <-> 2-methylpropionyl-ACP,isobutyryl-ACP + CoA  (cytosol)
   Genes: Brachyspira_aalborgi_PC3714II__.RAST.CDS.1923

5. 14-methyl-pentadecanoyl-ACP[acyl-carrier-protein] transferase, EC 2.3.1.180
   14-methyl-pentadecanoyl-ACP + CoA <-> acyl carrier protein + fa6coa,Iso-C16:0 CoA Isohexadecanoyl-CoA  (cytosol)
   Genes: Brachyspira_aalborgi_PC3714II__.RAST.CDS.1923

6. 15-methyl-hexa-decanoyl-ACP[acyl-carrier-protein] transferase, EC 2.3.1.180
   15-methyl-hexa-decanoyl-ACP + CoA <-> acyl carrier protein + fa11coa, Iso-C17:0 CoA Isoheptadecanoyl-CoA  (cytosol)
   Genes: Brachyspira_aalborgi_PC3714II__.RAST.CDS.1923

7. 13-methyl-tetra-decanoyl-ACP[acyl-carrier-protein] transferase, EC 2.3.1.180
   13-methyl-tetra-decanoyl-ACP + CoA <-> acyl carrier protein + fa3coa,Iso-C15:0 CoA Isopentadecanoyl-CoA  (cytosol)
   Genes: Brachyspira_aalborgi_PC3714II__.RAST.CDS.1923

8. 12-methyl-tridecanoyl-ACP[acyl-carrier-protein] transferase, EC 2.3.1.180
   12-methyl-tridecanoyl-ACP + CoA <-> acyl carrier protein + fa1coa,Iso-C14:0 CoA Isotetradecanoyl-CoA  (cytosol)
   Genes: Brachyspira_aalborgi_PC3714II__.RAST.CDS.1923

9. 3-methylbutanoyl-CoA[acyl-carrier-protein] transferase, EC 2.3.1.180
   acyl carrier protein + Isovaleryl-CoA <-> 3-methylbutanoyl-ACP,isovaleryl-ACP + CoA  (cytosol)
   Genes: Brachyspira_aalborgi_PC3714II__.RAST.CDS.1923

10. hexadecanoyl-ACP[acyl-carrier-protein] transferase, EC 2.3.1.180
   CoA + Palmitoyl-ACP (n-C16:0ACP) <-> acyl carrier protein + Palmitoyl-CoA (n-C16:0CoA)  (cytosol)
   Genes: Brachyspira_aalborgi_PC3714II__.RAST.CDS.1923

11. stearyl-ACP[acyl-carrier-protein] transferase, EC 2.3.1.180
   CoA + Octadecanoyl-ACP (n-C18:0ACP) <-> acyl carrier protein + Stearoyl-CoA (n-C18:0CoA)  (cytosol)
   Genes: Brachyspira_aalborgi_PC3714II__.RAST.CDS.1923

12. tetradecanoyl-ACP[acyl-carrier-protein] transferase, EC 2.3.1.180
   CoA + Myristoyl-ACP (n-C14:0ACP) <-> acyl carrier protein + Tetradecanoyl-CoA (n-C14:0CoA)  (cytosol)
   Genes: Brachyspira_aalborgi_PC3714II__.RAST.CDS.1923

13. myristoyl-1-acylglycerol-3-phosphate O-acyltransferase, EC 2.3.1.51
   1-tetradecanoyl-sn-glycerol 3-phosphate + Tetradecanoyl-CoA (n-C14:0CoA) -> CoA + 1,2-ditetradecanoyl-sn-glycerol 3-phosphate  (cytosol)
   Genes: Brachyspira_aalborgi_PC3714II__.RAST.CDS.2242

14. CDP-diacylglycerol synthetase (n-C14:0), EC 2.7.7.41
   CTP + H+ + 1,2-ditetradecanoyl-sn-glycerol 3-phosphate -> CDP-1,2-ditetradecanoylglycerol + Diphosphate  (cytosol)
   Genes: Brachyspira_aalborgi_PC3714II__.RAST.CDS.1234

15. Phosphatidylglycerol synthase (n-C14:0), EC 2.7.8.5
   CDP-1,2-ditetradecanoylglycerol + Glycerol 3-phosphate -> CMP + H+ + Phosphatidylglycerophosphate (ditetradecanoyl, n-C14:0)  (cytosol)
   Genes: Brachyspira_aalborgi_PC3714II__.RAST.CDS.959

16. stearoyl-1-acylglycerol-3-phosphate O-acyltransferase, EC 2.3.1.51
   1-octadecanoyl-sn-glycerol 3-phosphate + Stearoyl-CoA (n-C18:0CoA) -> CoA + 1,2-dioctadecanoyl-sn-glycerol 3-phosphate  (cytosol)
   Genes: Brachyspira_aalborgi_PC3714II__.RAST.CDS.2242

17. CDP-diacylglycerol synthetase (n-C18:0), EC 2.7.7.41
   CTP + H+ + 1,2-dioctadecanoyl-sn-glycerol 3-phosphate -> CDP-1,2-dioctadecanoylglycerol + Diphosphate  (cytosol)
   Genes: Brachyspira_aalborgi_PC3714II__.RAST.CDS.1234

18. Phosphatidylglycerol synthase (n-C18:0), EC 2.7.8.5
   CDP-1,2-dioctadecanoylglycerol + Glycerol 3-phosphate -> CMP + H+ + Phosphatidylglycerophosphate (dioctadecanoyl, n-C18:0)  (cytosol)
   Genes: Brachyspira_aalborgi_PC3714II__.RAST.CDS.959

19. phosphatidylglycerol phosphate phosphatase (n-C18:0), EC 3.1.3.27
   H2O + Phosphatidylglycerophosphate (dioctadecanoyl, n-C18:0) -> Phosphatidylglycerol (dioctadecanoyl, n-C18:0) + phosphate  (cytosol)

20. stearoyl-cardiolipin synthase, EC 2.7.8.-
   2 Phosphatidylglycerol (dioctadecanoyl, n-C18:0) <-> cardiolipin (tetraoctadecanoyl, n-C18:0) + Glycerol  (cytosol)
   Genes: Brachyspira_aalborgi_PC3714II__.RAST.CDS.22

21. myristoyl-cardiolipin synthase, EC 2.7.8.-
   2 Phosphatidylglycerol (ditetradecanoyl, n-C14:0) <-> cardiolipin (tetratetradecanoyl, n-C14:0) + Glycerol  (cytosol)
   Genes: Brachyspira_aalborgi_PC3714II__.RAST.CDS.22

22. palmitoyl-cardiolipin synthase, EC 2.7.8.-
   2 Phosphatidylglycerol (dihexadecanoyl, n-C16:0) <-> cardiolipin (tetrahexadecanoyl, n-C16:0) + Glycerol  (cytosol)
   Genes: Brachyspira_aalborgi_PC3714II__.RAST.CDS.22

23. anteisopentadecanoyl-cardiolipin synthase, EC 2.7.8.-
   2 Phosphatidylglycerol (12-methyl-tetradecanoyl, anteiso-C15) <-> cardiolipin (12-methyl-tetradecanoyl, anteiso-C15) + Glycerol  (cytosol)
   Genes: Brachyspira_aalborgi_PC3714II__.RAST.CDS.22

24. anteisoheptadecanoyl-cardiolipin synthase, EC 2.7.8.-
   2 Phosphatidylglycerol (14-methyl-hexadecanoyl, anteiso-C17) <-> cardiolipin (14-methyl-hexadecanoyl, anteiso-C17) + Glycerol  (cytosol)
   Genes: Brachyspira_aalborgi_PC3714II__.RAST.CDS.22

25. isotetradecanoyl-cardiolipin synthase, EC 2.7.8.-
   2 Phosphatidylglycerol (12-methyltridecanoyl, iso-C14) <-> cardiolipin (12-methyl-tridecanoyl, iso-C14) + Glycerol  (cytosol)
   Genes: Brachyspira_aalborgi_PC3714II__.RAST.CDS.22

26. isopentadecanoyl-cardiolipin synthase, EC 2.7.8.-
   2 Phosphatidylglycerol (13-methyltetradecanoyl, iso-C15) <-> cardiolipin (13-methyl-tetradecanoyl, iso-C15) + Glycerol  (cytosol)
   Genes: Brachyspira_aalborgi_PC3714II__.RAST.CDS.22

27. isohexadecanoyl-cardiolipin synthase, EC 2.7.8.-
   2 Phosphatidylglycerol (14-methylpentadecanoyl, iso-C16) <-> cardiolipin (14-methyl-pentadecanoyl, iso-C16) + Glycerol  (cytosol)
   Genes: Brachyspira_aalborgi_PC3714II__.RAST.CDS.22

28. isoheptadecanoyl-cardiolipin synthase, EC 2.7.8.-
   2 Phosphatidylglycerol (15-methyl-hexadecanoyl, iso-C17) <-> cardiolipin (15-methyl-hexadecanoyl, iso-C17) + Glycerol  (cytosol)
   Genes: Brachyspira_aalborgi_PC3714II__.RAST.CDS.22

29. Glycerol dehydrogenase, EC 1.1.1.6
   Glycerol + NAD+ -> glycerone + H+ + NADH  (cytosol)
   Genes: Brachyspira_aalborgi_PC3714II__.RAST.CDS.875

30. dihydroxyacetone kinase, EC 2.7.1.29
   ATP + glycerone -> ADP + Dihydroxyacetone phosphate + H+  (cytosol)
   Genes: Brachyspira_aalborgi_PC3714II__.RAST.CDS.1189 or Brachyspira_aalborgi_PC3714II__.RAST.CDS.1188

31. Glycerol-3-Phosphate Dehydrogenase (NAD), EC 1.1.1.94
   Glycerol 3-phosphate + NAD+ <-> Dihydroxyacetone phosphate + H+ + NADH  (cytosol)
   Genes: Brachyspira_aalborgi_PC3714II__.RAST.CDS.453

32. Glycerol Kinase, EC 2.7.1.30
   ATP + Glycerol -> ADP + Glycerol 3-phosphate + H+  (cytosol)
   Genes: Brachyspira_aalborgi_PC3714II__.RAST.CDS.2271

33. glycerol-3-phosphate acyltransferase (C12:0), EC 2.3.1.15
   Dodecanoyl-ACP (n-C12:0ACP) + Glycerol 3-phosphate -> 1-acyl-sn-glycerol 3-phosphate(2-) + acyl carrier protein  (cytosol)
   Genes: Brachyspira_aalborgi_PC3714II__.RAST.CDS.434 and Brachyspira_aalborgi_PC3714II__.RAST.CDS.541

34. 1-tetradecanoyl-sn-glycerol 3-phosphate O-acyltransferase (n-C12:0), EC 2.3.1.51
   1-acyl-sn-glycerol 3-phosphate(2-) + Dodecanoyl-ACP (n-C12:0ACP) -> acyl carrier protein + 1,2-didodecanoyl-sn-glycerol 3-phosphate  (cytosol)
   Genes: Brachyspira_aalborgi_PC3714II__.RAST.CDS.2242

35. CDP-diacylglycerol synthetase (n-C12:0), EC 2.7.7.41
   CTP + H+ + 1,2-didodecanoyl-sn-glycerol 3-phosphate -> CDP-1,2-didodecanoylglycerol + Diphosphate  (cytosol)
   Genes: Brachyspira_aalborgi_PC3714II__.RAST.CDS.1234

36. Phosphatidylglycerol synthase (n-C12:0), EC 2.7.8.5
   CDP-1,2-didodecanoylglycerol + Glycerol 3-phosphate -> CMP + H+ + Phosphatidylglycerophosphate (didodecanoyl, n-C12:0)  (cytosol)
   Genes: Brachyspira_aalborgi_PC3714II__.RAST.CDS.959

37. Lysophospholipase L1 (2-acylglycerophosphotidate, n-C12:0), EC 3.1.1.5
   1-acyl-sn-glycerol 3-phosphate(2-) + H2O -> laurate + Glycerol 3-phosphate + H+  (cytosol)
   Genes: Brachyspira_aalborgi_PC3714II__.RAST.CDS.1389

38. glycerol-3-phosphate acyltransferase (C14:0), EC 2.3.1.15
   Glycerol 3-phosphate + Myristoyl-ACP (n-C14:0ACP) -> 1-tetradecanoyl-sn-glycerol 3-phosphate + acyl carrier protein  (cytosol)
   Genes: Brachyspira_aalborgi_PC3714II__.RAST.CDS.434 and Brachyspira_aalborgi_PC3714II__.RAST.CDS.541

39. 1-tetradecanoyl-sn-glycerol 3-phosphate O-acyltransferase (n-C14:0), EC 2.3.1.51
   1-tetradecanoyl-sn-glycerol 3-phosphate + Myristoyl-ACP (n-C14:0ACP) -> acyl carrier protein + 1,2-ditetradecanoyl-sn-glycerol 3-phosphate  (cytosol)
   Genes: Brachyspira_aalborgi_PC3714II__.RAST.CDS.2242

40. Lysophospholipase L1 (2-acylglycerophosphotidate, n-C14:0), EC 3.1.1.5
   1-tetradecanoyl-sn-glycerol 3-phosphate + H2O -> Glycerol 3-phosphate + H+ + tetradecanoate (n-C14:0)  (cytosol)
   Genes: Brachyspira_aalborgi_PC3714II__.RAST.CDS.1389

41. glycerol-3-phosphate acyltransferase (C14:1), EC 2.3.1.15
   Glycerol 3-phosphate + cis-tetradec-7-enoyl-[acyl-carrier protein] (n-C14:1) -> 1-tetradec-7-enoyl-sn-glycerol 3-phosphate + acyl carrier protein  (cytosol)
   Genes: Brachyspira_aalborgi_PC3714II__.RAST.CDS.434 and Brachyspira_aalborgi_PC3714II__.RAST.CDS.541

42. 1-tetradec-7-enoyl-sn-glycerol 3-phosphate O-acyltransferase (n-C14:1), EC 2.3.1.51
   1-tetradec-7-enoyl-sn-glycerol 3-phosphate + cis-tetradec-7-enoyl-[acyl-carrier protein] (n-C14:1) -> acyl carrier protein + 1,2-ditetradec-7-enoyl-sn-glycerol 3-phosphate  (cytosol)
   Genes: Brachyspira_aalborgi_PC3714II__.RAST.CDS.2242

43. CDP-diacylglycerol synthetase (n-C14:1), EC 2.7.7.41
   CTP + H+ + 1,2-ditetradec-7-enoyl-sn-glycerol 3-phosphate -> CDP-1,2-ditetradec-7-enoylglycerol + Diphosphate  (cytosol)
   Genes: Brachyspira_aalborgi_PC3714II__.RAST.CDS.1234

44. Phosphatidylglycerol synthase (n-C14:1), EC 2.7.8.5
   CDP-1,2-ditetradec-7-enoylglycerol + Glycerol 3-phosphate -> CMP + H+ + Phosphatidylglycerophosphate (ditetradec-7-enoyl, n-C14:1)  (cytosol)
   Genes: Brachyspira_aalborgi_PC3714II__.RAST.CDS.959

45. Lysophospholipase L1 (2-acylglycerophosphotidate, n-C14:1), EC 3.1.1.5
   1-tetradec-7-enoyl-sn-glycerol 3-phosphate + H2O -> Glycerol 3-phosphate + H+ + tetradecenoate (n-C14:1)  (cytosol)
   Genes: Brachyspira_aalborgi_PC3714II__.RAST.CDS.1389

46. glycerol-3-phosphate acyltransferase (C16:0), EC 2.3.1.15
   Glycerol 3-phosphate + Palmitoyl-ACP (n-C16:0ACP) -> 1-hexadecanoyl-sn-glycerol 3-phosphate + acyl carrier protein  (cytosol)
   Genes: Brachyspira_aalborgi_PC3714II__.RAST.CDS.434 and Brachyspira_aalborgi_PC3714II__.RAST.CDS.541

47. palmitoyl-1-acylglycerol-3-phosphate O-acyltransferase, EC 2.3.1.51
   1-hexadecanoyl-sn-glycerol 3-phosphate + Palmitoyl-CoA (n-C16:0CoA) -> CoA + 1,2-dihexadecanoyl-sn-glycerol 3-phosphate  (cytosol)
   Genes: Brachyspira_aalborgi_PC3714II__.RAST.CDS.2242

48. CDP-diacylglycerol synthetase (n-C16:0), EC 2.7.7.41
   CTP + H+ + 1,2-dihexadecanoyl-sn-glycerol 3-phosphate -> CDP-1,2-dihexadecanoylglycerol + Diphosphate  (cytosol)
   Genes: Brachyspira_aalborgi_PC3714II__.RAST.CDS.1234

49. Phosphatidylglycerol synthase (n-C16:0), EC 2.7.8.5
   CDP-1,2-dihexadecanoylglycerol + Glycerol 3-phosphate -> CMP + H+ + Phosphatidylglycerophosphate (dihexadecanoyl, n-C16:0)  (cytosol)
   Genes: Brachyspira_aalborgi_PC3714II__.RAST.CDS.959

50. 1-hexadecanoyl-sn-glycerol 3-phosphate O-acyltransferase (n-C16:0), EC 2.3.1.51
   1-hexadecanoyl-sn-glycerol 3-phosphate + Palmitoyl-ACP (n-C16:0ACP) -> acyl carrier protein + 1,2-dihexadecanoyl-sn-glycerol 3-phosphate  (cytosol)
   Genes: Brachyspira_aalborgi_PC3714II__.RAST.CDS.2242

51. Lysophospholipase L1 (2-acylglycerophosphotidate, n-C16:0), EC 3.1.1.5
   1-hexadecanoyl-sn-glycerol 3-phosphate + H2O -> Glycerol 3-phosphate + H+ + Hexadecanoate (n-C16:0)  (cytosol)
   Genes: Brachyspira_aalborgi_PC3714II__.RAST.CDS.1389

52. glycerol-3-phosphate acyltransferase (C16:1), EC 2.3.1.15
   Glycerol 3-phosphate + cis-hexadec-9-enoyl-[acyl-carrier protein] (n-C16:1) -> 1-hexadec-9-enoyl-sn-glycerol 3-phosphate + acyl carrier protein  (cytosol)
   Genes: Brachyspira_aalborgi_PC3714II__.RAST.CDS.541 and Brachyspira_aalborgi_PC3714II__.RAST.CDS.434

53. 1-hexadec-7-enoyl-sn-glycerol 3-phosphate O-acyltransferase (n-C16:1), EC 2.3.1.51
   1-hexadec-9-enoyl-sn-glycerol 3-phosphate + cis-hexadec-9-enoyl-[acyl-carrier protein] (n-C16:1) -> acyl carrier protein + 1,2-dihexadec-9-enoyl-sn-glycerol 3-phosphate  (cytosol)
   Genes: Brachyspira_aalborgi_PC3714II__.RAST.CDS.2242

54. CDP-diacylglycerol synthetase (n-C16:1), EC 2.7.7.41
   CTP + H+ + 1,2-dihexadec-9-enoyl-sn-glycerol 3-phosphate -> CDP-1,2-dihexadec-9-enoylglycerol + Diphosphate  (cytosol)
   Genes: Brachyspira_aalborgi_PC3714II__.RAST.CDS.1234

55. Phosphatidylglycerol synthase (n-C16:1), EC 2.7.8.5
   CDP-1,2-dihexadec-9-enoylglycerol + Glycerol 3-phosphate -> CMP + H+ + Phosphatidylglycerophosphate (dihexadec-9-enoyl, n-C16:1)  (cytosol)
   Genes: Brachyspira_aalborgi_PC3714II__.RAST.CDS.959

56. Lysophospholipase L1 (2-acylglycerophosphotidate, n-C16:1), EC 3.1.1.5
   1-hexadec-9-enoyl-sn-glycerol 3-phosphate + H2O -> Glycerol 3-phosphate + H+ + Hexadecenoate (n-C16:1)  (cytosol)
   Genes: Brachyspira_aalborgi_PC3714II__.RAST.CDS.1389

57. glycerol-3-phosphate acyltransferase (C18:0), EC 2.3.1.15
   Glycerol 3-phosphate + Octadecanoyl-ACP (n-C18:0ACP) -> 1-octadecanoyl-sn-glycerol 3-phosphate + acyl carrier protein  (cytosol)
   Genes: Brachyspira_aalborgi_PC3714II__.RAST.CDS.434 and Brachyspira_aalborgi_PC3714II__.RAST.CDS.541

58. 1-octadecanoyl-sn-glycerol 3-phosphate O-acyltransferase (n-C18:0), EC 2.3.1.51
   1-octadecanoyl-sn-glycerol 3-phosphate + Octadecanoyl-ACP (n-C18:0ACP) -> acyl carrier protein + 1,2-dioctadecanoyl-sn-glycerol 3-phosphate  (cytosol)
   Genes: Brachyspira_aalborgi_PC3714II__.RAST.CDS.2242

59. Lysophospholipase L1 (2-acylglycerophosphotidate, n-C18:0), EC 3.1.1.5
   1-octadecanoyl-sn-glycerol 3-phosphate + H2O -> Glycerol 3-phosphate + H+ + octadecanoate (n-C18:0)  (cytosol)
   Genes: Brachyspira_aalborgi_PC3714II__.RAST.CDS.1389

60. glycerol-3-phosphate acyltransferase (C18:1), EC 2.3.1.15
   Glycerol 3-phosphate + cis-octadec-11-enoyl-[acyl-carrier protein] (n-C18:1) -> 1-octadec-11-enoyl-sn-glycerol 3-phosphate + acyl carrier protein  (cytosol)
   Genes: Brachyspira_aalborgi_PC3714II__.RAST.CDS.434 and Brachyspira_aalborgi_PC3714II__.RAST.CDS.541

61. 1-octadec-7-enoyl-sn-glycerol 3-phosphate O-acyltransferase (n-C18:1), EC 2.3.1.51
   1-octadec-11-enoyl-sn-glycerol 3-phosphate + cis-octadec-11-enoyl-[acyl-carrier protein] (n-C18:1) -> acyl carrier protein + 1,2-dioctadec-11-enoyl-sn-glycerol 3-phosphate  (cytosol)
   Genes: Brachyspira_aalborgi_PC3714II__.RAST.CDS.2242

62. CDP-diacylglycerol synthetase (n-C18:1), EC 2.7.7.41
   CTP + H+ + 1,2-dioctadec-11-enoyl-sn-glycerol 3-phosphate -> CDP-1,2-dioctadec-11-enoylglycerol + Diphosphate  (cytosol)
   Genes: Brachyspira_aalborgi_PC3714II__.RAST.CDS.1234

63. Phosphatidylglycerol synthase (n-C18:1), EC 2.7.8.5
   CDP-1,2-dioctadec-11-enoylglycerol + Glycerol 3-phosphate -> CMP + H+ + Phosphatidylglycerophosphate (dioctadec-11-enoyl, n-C18:1)  (cytosol)
   Genes: Brachyspira_aalborgi_PC3714II__.RAST.CDS.959

64. Lysophospholipase L1 (2-acylglycerophosphotidate, n-C18:1), EC 3.1.1.5
   1-octadec-11-enoyl-sn-glycerol 3-phosphate + H2O -> Glycerol 3-phosphate + H+ + octadecenoate (n-C18:1)  (cytosol)
   Genes: Brachyspira_aalborgi_PC3714II__.RAST.CDS.1389

65. anteisopentadecanoyl-glycerol-3-phosphate O-acyltransferase, EC 2.3.1.15
   fa4coa,Anteiso-C15:0 CoA Anteisopentadecanoyl-CoA + Glycerol 3-phosphate + H+ -> 1-anteisopentadecanoyl-sn-glycerol 3-phosphate (12-methyl-tetradecanoyl, anteiso-C15) + CoA  (cytosol)
   Genes: Brachyspira_aalborgi_PC3714II__.RAST.CDS.541 and Brachyspira_aalborgi_PC3714II__.RAST.CDS.434

66. anteisopentadecanoyl-1-acylglycerol-3-phosphate O-acyltransferase, EC 2.3.1.51
   1-anteisopentadecanoyl-sn-glycerol 3-phosphate (12-methyl-tetradecanoyl, anteiso-C15) + fa4coa,Anteiso-C15:0 CoA Anteisopentadecanoyl-CoA -> CoA + H+ + 1,2-dianteisopentadecanoyl-sn-glycerol 3-phosphate (12-methyl-tetradecanoyl, anteiso-C15)  (cytosol)
   Genes: Brachyspira_aalborgi_PC3714II__.RAST.CDS.2242

67. anteisopentadecanoyl-phosphatidate cytidylyltransferase, EC 2.7.7.41
   CTP + H+ + 1,2-dianteisopentadecanoyl-sn-glycerol 3-phosphate (12-methyl-tetradecanoyl, anteiso-C15) -> CDP-1,2-dianteisopentadecanoylglycerol (12-methyl-tetradecanoyl, anteiso-C15) + Diphosphate  (cytosol)
   Genes: Brachyspira_aalborgi_PC3714II__.RAST.CDS.1234

68. anteisopentadecanoyl-CDPdiacylglycerolsn-glycerol-3-phosphate 3-phosphatidyltransferase, EC 2.7.8.5
   CDP-1,2-dianteisopentadecanoylglycerol (12-methyl-tetradecanoyl, anteiso-C15) + Glycerol 3-phosphate -> CMP + H+ + Phosphatidylglycerophosphate (12-methyl-tetradecanoyl, anteiso-C15)  (cytosol)
   Genes: Brachyspira_aalborgi_PC3714II__.RAST.CDS.959

69. anteisoheptadecanoyl-glycerol-3-phosphate O-acyltransferase, EC 2.3.1.15
   fa12coa,Anteiso-C17:0 CoA Anteisoheptadecanoyl-CoA + Glycerol 3-phosphate -> 1-anteisoheptadecanoyl-sn-glycerol 3-phosphate (14-methyl-hexadecanoyl, anteiso-C17) + CoA  (cytosol)
   Genes: Brachyspira_aalborgi_PC3714II__.RAST.CDS.541 and Brachyspira_aalborgi_PC3714II__.RAST.CDS.434

70. anteisoheptadecanoyl-1-acylglycerol-3-phosphate O-acyltransferase, EC 2.3.1.51
   1-anteisoheptadecanoyl-sn-glycerol 3-phosphate (14-methyl-hexadecanoyl, anteiso-C17) + fa12coa,Anteiso-C17:0 CoA Anteisoheptadecanoyl-CoA -> CoA + 1,2-dianteisoheptadecanoyl-sn-glycerol 3-phosphate (14-methyl-hexadecanoyl, anteiso-C17)  (cytosol)
   Genes: Brachyspira_aalborgi_PC3714II__.RAST.CDS.2242

71. anteisoheptadecanoyl-phosphatidate cytidylyltransferase, EC 2.7.7.41
   CTP + H+ + 1,2-dianteisoheptadecanoyl-sn-glycerol 3-phosphate (14-methyl-hexadecanoyl, anteiso-C17) -> CDP-1,2-dianteisoheptadecanoylglycerol (14-methyl-hexadecanoyl, anteiso-C17) + Diphosphate  (cytosol)
   Genes: Brachyspira_aalborgi_PC3714II__.RAST.CDS.1234

72. anteisoheptadecanoyl-CDPdiacylglycerolsn-glycerol-3-phosphate 3-phosphatidyltransferase, EC 2.7.8.5
   CDP-1,2-dianteisoheptadecanoylglycerol (14-methyl-hexadecanoyl, anteiso-C17) + Glycerol 3-phosphate -> CMP + H+ + Phosphatidylglycerophosphate (14-methyl-hexadecanoyl, anteiso-C17)  (cytosol)
   Genes: Brachyspira_aalborgi_PC3714II__.RAST.CDS.959

73. anteisoheptadecanoyl-Phosphatidylglycerophosphate phosphohydrolase, EC 3.1.3.27
   H2O + Phosphatidylglycerophosphate (14-methyl-hexadecanoyl, anteiso-C17) -> Phosphatidylglycerol (14-methyl-hexadecanoyl, anteiso-C17) + phosphate  (cytosol)

74. anteisoheptadecanoyl-CDPdiacylglycerol-serine O-phosphatidyltransferase, EC 2.7.8.8
   CDP-1,2-dianteisoheptadecanoylglycerol (14-methyl-hexadecanoyl, anteiso-C17) + L-serine -> CMP + H+ + Phosphatidylserine (14-methyl-hexadecanoyl, anteiso-C17)  (cytosol)

75. anteisoheptadecanoyl-phosphatidylserine decarboxylase, EC 4.1.1.65
   H+ + Phosphatidylserine (14-methyl-hexadecanoyl, anteiso-C17) -> CO2 + Phosphatidylethanolamine (14-methyl-hexadecanoyl, anteiso-C17)  (cytosol)

76. isotetradecanoyl-glycerol-3-phosphate O-acyltransferase, EC 2.3.1.15
   Glycerol 3-phosphate + H+ + fa1coa,Iso-C14:0 CoA Isotetradecanoyl-CoA -> 1-isotetradecanoyl-sn-glycerol 3-phosphate (12-methyl-tridecanoyl, iso-C14) + CoA  (cytosol)
   Genes: Brachyspira_aalborgi_PC3714II__.RAST.CDS.434 and Brachyspira_aalborgi_PC3714II__.RAST.CDS.541

77. isotetradecanoyl-1-acylglycerol-3-phosphate O-acyltransferase, EC 2.3.1.51
   1-isotetradecanoyl-sn-glycerol 3-phosphate (12-methyl-tridecanoyl, iso-C14) + fa1coa,Iso-C14:0 CoA Isotetradecanoyl-CoA -> CoA + H+ + 1,2-diisotetradecanoyl-sn-glycerol 3-phosphate (12-methyl-tridecanoyl, iso-C14)  (cytosol)
   Genes: Brachyspira_aalborgi_PC3714II__.RAST.CDS.2242

78. isotetradecanoyl-phosphatidate cytidylyltransferase, EC 2.7.7.41
   CTP + H+ + 1,2-diisotetradecanoyl-sn-glycerol 3-phosphate (12-methyl-tridecanoyl, iso-C14) -> CDP-1,2-diisotetradecanoylglycerol (12-methyl-tridecanoyl, iso-C14) + Diphosphate  (cytosol)
   Genes: Brachyspira_aalborgi_PC3714II__.RAST.CDS.1234

79. isotetradecanoyl-CDPdiacylglycerolsn-glycerol-3-phosphate 3-phosphatidyltransferase, EC 2.7.8.5
   CDP-1,2-diisotetradecanoylglycerol (12-methyl-tridecanoyl, iso-C14) + Glycerol 3-phosphate -> CMP + H+ + Phosphatidylglycerophosphate (12-methyltridecanoyl, iso-C14)  (cytosol)
   Genes: Brachyspira_aalborgi_PC3714II__.RAST.CDS.959

80. isopentadecanoyl-glycerol-3-phosphate O-acyltransferase, EC 2.3.1.15
   Glycerol 3-phosphate + H+ + fa3coa,Iso-C15:0 CoA Isopentadecanoyl-CoA -> 1-isopentadecanoyl-sn-glycerol 3-phosphate (13-methyl-tetradecanoyl, iso-C15) + CoA  (cytosol)
   Genes: Brachyspira_aalborgi_PC3714II__.RAST.CDS.434 and Brachyspira_aalborgi_PC3714II__.RAST.CDS.541

81. isopentadecanoyl-1-acylglycerol-3-phosphate O-acyltransferase, EC 2.3.1.51
   1-isopentadecanoyl-sn-glycerol 3-phosphate (13-methyl-tetradecanoyl, iso-C15) + fa3coa,Iso-C15:0 CoA Isopentadecanoyl-CoA -> CoA + H+ + 1,2-diisopentadecanoyl-sn-glycerol 3-phosphate (13-methyl-tetradecanoyl, iso-C15)  (cytosol)
   Genes: Brachyspira_aalborgi_PC3714II__.RAST.CDS.2242

82. isopentadecanoyl-phosphatidate cytidylyltransferase, EC 2.7.7.41
   CTP + H+ + 1,2-diisopentadecanoyl-sn-glycerol 3-phosphate (13-methyl-tetradecanoyl, iso-C15) -> CDP-1,2-diisopentadecanoylglycerol (13-methyl-tetradecanoyl, iso-C15) + Diphosphate  (cytosol)
   Genes: Brachyspira_aalborgi_PC3714II__.RAST.CDS.1234

83. isopentadecanoyl-CDPdiacylglycerolsn-glycerol-3-phosphate 3-phosphatidyltransferase, EC 2.7.8.5
   CDP-1,2-diisopentadecanoylglycerol (13-methyl-tetradecanoyl, iso-C15) + Glycerol 3-phosphate -> CMP + H+ + Phosphatidylglycerophosphate (13-methyltetradecanoyl, iso-C15)  (cytosol)
   Genes: Brachyspira_aalborgi_PC3714II__.RAST.CDS.959

84. isohexadecanoyl-glycerol-3-phosphate O-acyltransferase, EC 2.3.1.15
   Glycerol 3-phosphate + H+ + fa6coa,Iso-C16:0 CoA Isohexadecanoyl-CoA -> 1-isohexadecanoyl-sn-glycerol 3-phosphate (14-methyl-pentadecanoyl, iso-C16) + CoA  (cytosol)
   Genes: Brachyspira_aalborgi_PC3714II__.RAST.CDS.541 and Brachyspira_aalborgi_PC3714II__.RAST.CDS.434

85. isohexadecanoyl-1-acylglycerol-3-phosphate O-acyltransferase, EC 2.3.1.51
   1-isohexadecanoyl-sn-glycerol 3-phosphate (14-methyl-pentadecanoyl, iso-C16) + fa6coa,Iso-C16:0 CoA Isohexadecanoyl-CoA -> CoA + H+ + 1,2-diisohexadecanoyl-sn-glycerol 3-phosphate (14-methyl-pentadecanoyl, iso-C16)  (cytosol)
   Genes: Brachyspira_aalborgi_PC3714II__.RAST.CDS.2242

86. isohexadecanoyl-phosphatidate cytidylyltransferase, EC 2.7.7.41
   CTP + H+ + 1,2-diisohexadecanoyl-sn-glycerol 3-phosphate (14-methyl-pentadecanoyl, iso-C16) -> CDP-1,2-diisohexadecanoylglycerol (14-methyl-pentadecanoyl, iso-C16) + Diphosphate  (cytosol)
   Genes: Brachyspira_aalborgi_PC3714II__.RAST.CDS.1234

87. isohexadecanoyl-CDPdiacylglycerolsn-glycerol-3-phosphate 3-phosphatidyltransferase, EC 2.7.8.5
   CDP-1,2-diisohexadecanoylglycerol (14-methyl-pentadecanoyl, iso-C16) + Glycerol 3-phosphate -> CMP + H+ + Phosphatidylglycerophosphate (14-methylpentadecanoyl, iso-C16)  (cytosol)
   Genes: Brachyspira_aalborgi_PC3714II__.RAST.CDS.959

88. isoheptadecanoyl-glycerol-3-phosphate O-acyltransferase, EC 2.3.1.15
   Glycerol 3-phosphate + fa11coa, Iso-C17:0 CoA Isoheptadecanoyl-CoA -> 1-isoheptadecanoyl-sn-glycerol 3-phosphate (15-methyl-hexadecanoyl, iso-C17) + CoA  (cytosol)
   Genes: Brachyspira_aalborgi_PC3714II__.RAST.CDS.434 and Brachyspira_aalborgi_PC3714II__.RAST.CDS.541

89. isoheptadecanoyl-1-acylglycerol-3-phosphate O-acyltransferase, EC 2.3.1.51
   1-isoheptadecanoyl-sn-glycerol 3-phosphate (15-methyl-hexadecanoyl, iso-C17) + fa11coa, Iso-C17:0 CoA Isoheptadecanoyl-CoA -> CoA + 1,2-diisoheptadecanoyl-sn-glycerol 3-phosphate (15-methyl-hexadecanoyl, iso-C17)  (cytosol)
   Genes: Brachyspira_aalborgi_PC3714II__.RAST.CDS.2242

90. isoheptadecanoyl-phosphatidate cytidylyltransferase, EC 2.7.7.41
   CTP + H+ + 1,2-diisoheptadecanoyl-sn-glycerol 3-phosphate (15-methyl-hexadecanoyl, iso-C17) -> CDP-1,2-diisoheptadecanoylglycerol (15-methyl-hexadecanoyl, iso-C17) + Diphosphate  (cytosol)
   Genes: Brachyspira_aalborgi_PC3714II__.RAST.CDS.1234

91. isoheptadecanoyl-CDPdiacylglycerolsn-glycerol-3-phosphate 3-phosphatidyltransferase, EC 2.7.8.5
   CDP-1,2-diisoheptadecanoylglycerol (15-methyl-hexadecanoyl, iso-C17) + Glycerol 3-phosphate -> CMP + H+ + Phosphatidylglycerophosphate (15-methyl-hexadecanoyl, iso-C17)  (cytosol)
   Genes: Brachyspira_aalborgi_PC3714II__.RAST.CDS.959

92. isoheptadecanoyl-Phosphatidylglycerophosphate phosphohydrolase, EC 3.1.3.27
   H2O + Phosphatidylglycerophosphate (15-methyl-hexadecanoyl, iso-C17) -> Phosphatidylglycerol (15-methyl-hexadecanoyl, iso-C17) + phosphate  (cytosol)

93. isoheptadecanoyl-CDPdiacylglycerol-serine O-phosphatidyltransferase, EC 2.7.8.8
   CDP-1,2-diisoheptadecanoylglycerol (15-methyl-hexadecanoyl, iso-C17) + L-serine -> CMP + H+ + Phosphatidylserine (15-methyl-hexadecanoyl, iso-C17)  (cytosol)

94. isoheptadecanoyl-phosphatidylserine decarboxylase, EC 4.1.1.65
   H+ + Phosphatidylserine (15-methyl-hexadecanoyl, iso-C17) -> CO2 + Phosphatidylethanolamine (15-methyl-hexadecanoyl, iso-C17)  (cytosol)

95. glycerol-3-phosphate cytidylyltransferase, EC 2.7.7.39
   CTP + Glycerol 3-phosphate + H+ -> CDPglycerol + Diphosphate  (cytosol)
   Genes: Brachyspira_aalborgi_PC3714II__.RAST.CDS.843

96. glycerol-3-phosphate dehydrogenase (NADP), EC 1.1.1.94
   Glycerol 3-phosphate + NADP+ -> Dihydroxyacetone phosphate + H+ + NADPH  (cytosol)
   Genes: Brachyspira_aalborgi_PC3714II__.RAST.CDS.453

97. Phosphatidylserine syntase (n-C18:0), EC 2.7.8.8
   CDP-1,2-dioctadecanoylglycerol + L-serine -> CMP + H+ + phosphatidylserine (dioctadecanoyl, n-C18:0)  (cytosol)

98. Phosphatidylserine decarboxylase (n-C18:0), EC 4.1.1.65
   H+ + phosphatidylserine (dioctadecanoyl, n-C18:0) -> CO2 + phosphatidylethanolamine (dioctadecanoyl, n-C18:0)  (cytosol)

99. apolipoprotein N acyl transferase, EC 2.3.1.-
   Acetyl-CoA + H2O + 2,3,4,5-Tetrahydrodipicolinate <-> N Acetyl L 2 amino 6 oxopimelate + CoA  (cytosol)
   Genes: Brachyspira_aalborgi_PC3714II__.RAST.CDS.282

100. Glycerophosphodiester Phosphodiesterase (Glycerophosphocholine), EC 3.1.4.2, 3.1.4.46
   sn-Glycero-3-phosphocholine + H2O -> Choline + Glycerol 3-phosphate + H+  (cytosol)
   Genes: Brachyspira_aalborgi_PC3714II__.RAST.CDS.681

101. Lysophospholipase L1 (2-acylglycerophosphoethanolamine, n-C12:0), EC 3.1.1.5
   1-Acyl-sn-glycero-3-phosphoethanolamine (n-C12:0) + H2O -> laurate + sn-Glycero-3-phosphoethanolamine + H+  (cytosol)
   Genes: Brachyspira_aalborgi_PC3714II__.RAST.CDS.1389

102. Glycerophosphodiester phosphodiesterase (Glycerophosphoethanolamine), EC 3.1.4.46
   sn-Glycero-3-phosphoethanolamine + H2O -> Ethanolamine + Glycerol 3-phosphate + H+  (cytosol)
   Genes: Brachyspira_aalborgi_PC3714II__.RAST.CDS.681

103. Lysophospholipase L1 (2-acylglycerophosphoethanolamine, n-C14:0), EC 3.1.1.5
   1-Acyl-sn-glycero-3-phosphoethanolamine (n-C14:0) + H2O -> sn-Glycero-3-phosphoethanolamine + H+ + tetradecanoate (n-C14:0)  (cytosol)
   Genes: Brachyspira_aalborgi_PC3714II__.RAST.CDS.1389

104. Lysophospholipase L1 (2-acylglycerophosphoethanolamine, n-C14:1), EC 3.1.1.5
   1-Acyl-sn-glycero-3-phosphoethanolamine (n-C14:1) + H2O -> sn-Glycero-3-phosphoethanolamine + H+ + tetradecenoate (n-C14:1)  (cytosol)
   Genes: Brachyspira_aalborgi_PC3714II__.RAST.CDS.1389

105. Lysophospholipase L1 (2-acylglycerophosphoethanolamine, n-C16:0), EC 3.1.1.5
   1-Acyl-sn-glycero-3-phosphoethanolamine (n-C16:0) + H2O -> sn-Glycero-3-phosphoethanolamine + H+ + Hexadecanoate (n-C16:0)  (cytosol)
   Genes: Brachyspira_aalborgi_PC3714II__.RAST.CDS.1389

106. Lysophospholipase L1 (2-acylglycerophosphoethanolamine, n-C16:1), EC 3.1.1.5
   1-Acyl-sn-glycero-3-phosphoethanolamine (n-C16:1) + H2O -> sn-Glycero-3-phosphoethanolamine + H+ + Hexadecenoate (n-C16:1)  (cytosol)
   Genes: Brachyspira_aalborgi_PC3714II__.RAST.CDS.1389

107. Lysophospholipase L1 (2-acylglycerophosphoethanolamine, n-C18:0), EC 3.1.1.5
   1-Acyl-sn-glycero-3-phosphoethanolamine (n-C18:0) + H2O -> sn-Glycero-3-phosphoethanolamine + H+ + octadecanoate (n-C18:0)  (cytosol)
   Genes: Brachyspira_aalborgi_PC3714II__.RAST.CDS.1389

108. Lysophospholipase L1 (2-acylglycerophosphoethanolamine, n-C18:1), EC 3.1.1.5
   1-Acyl-sn-glycero-3-phosphoethanolamine (n-C18:1) + H2O -> sn-Glycero-3-phosphoethanolamine + H+ + octadecenoate (n-C18:1)  (cytosol)
   Genes: Brachyspira_aalborgi_PC3714II__.RAST.CDS.1389

109. Lysophospholipase L1 (2-acylglycerophosphoglycerol, n-C12:0), EC 3.1.1.5
   1-Acyl-sn-glycero-3-phosphoglycerol (n-C12:0) + H2O -> laurate + Glycerophosphoglycerol + H+  (cytosol)
   Genes: Brachyspira_aalborgi_PC3714II__.RAST.CDS.1389

110. Glycerophosphodiester phosphodiesterase (Glycerophosphoglycerol), EC 3.1.4.46
   Glycerophosphoglycerol + H2O -> Glycerol 3-phosphate + Glycerol + H+  (cytosol)
   Genes: Brachyspira_aalborgi_PC3714II__.RAST.CDS.681

111. Lysophospholipase L1 (2-acylglycerophosphoglycerol, n-C14:0), EC 3.1.1.5
   1-Acyl-sn-glycero-3-phosphoglycerol (n-C14:0) + H2O -> Glycerophosphoglycerol + H+ + tetradecanoate (n-C14:0)  (cytosol)
   Genes: Brachyspira_aalborgi_PC3714II__.RAST.CDS.1389

112. Lysophospholipase L1 (2-acylglycerophosphoglycerol, n-C14:1), EC 3.1.1.5
   1-Acyl-sn-glycero-3-phosphoglycerol (n-C14:1) + H2O -> Glycerophosphoglycerol + H+ + tetradecenoate (n-C14:1)  (cytosol)
   Genes: Brachyspira_aalborgi_PC3714II__.RAST.CDS.1389

113. Lysophospholipase L1 (2-acylglycerophosphoglycerol, n-C16:0), EC 3.1.1.5
   1-Acyl-sn-glycero-3-phosphoglycerol (n-C16:0) + H2O -> Glycerophosphoglycerol + H+ + Hexadecanoate (n-C16:0)  (cytosol)
   Genes: Brachyspira_aalborgi_PC3714II__.RAST.CDS.1389

114. Lysophospholipase L1 (2-acylglycerophosphoglycerol, n-C16:1), EC 3.1.1.5
   1-Acyl-sn-glycero-3-phosphoglycerol (n-C16:1) + H2O -> Glycerophosphoglycerol + H+ + Hexadecenoate (n-C16:1)  (cytosol)
   Genes: Brachyspira_aalborgi_PC3714II__.RAST.CDS.1389

115. Lysophospholipase L1 (2-acylglycerophosphoglycerol, n-C18:0), EC 3.1.1.5
   1-Acyl-sn-glycero-3-phosphoglycerol (n-C18:0) + H2O -> Glycerophosphoglycerol + H+ + octadecanoate (n-C18:0)  (cytosol)
   Genes: Brachyspira_aalborgi_PC3714II__.RAST.CDS.1389

116. Lysophospholipase L1 (2-acylglycerophosphoglycerol, n-C18:1), EC 3.1.1.5
   1-Acyl-sn-glycero-3-phosphoglycerol (n-C18:1) + H2O -> Glycerophosphoglycerol + H+ + octadecenoate (n-C18:1)  (cytosol)
   Genes: Brachyspira_aalborgi_PC3714II__.RAST.CDS.1389

117. Lysophospholipase L2 (2-acylglycerophosphotidate, n-C12:0), EC 3.1.1.5
   2-dodecanoyl-sn-glycerol 3-phosphate + H2O -> laurate + Glycerol 3-phosphate + 2 H+  (cytosol)
   Genes: Brachyspira_aalborgi_PC3714II__.RAST.CDS.1389

118. Lysophospholipase L2 (2-acylglycerophosphotidate, n-C14:0), EC 3.1.1.5
   2-tetradecanoyl-sn-glycerol 3-phosphate + H2O -> Glycerol 3-phosphate + 2 H+ + tetradecanoate (n-C14:0)  (cytosol)
   Genes: Brachyspira_aalborgi_PC3714II__.RAST.CDS.1389

119. Lysophospholipase L2 (2-acylglycerophosphotidate, n-C14:1), EC 3.1.1.5
   2-tetradec-7-enoyl-sn-glycerol 3-phosphate + H2O -> Glycerol 3-phosphate + 2 H+ + tetradecenoate (n-C14:1)  (cytosol)
   Genes: Brachyspira_aalborgi_PC3714II__.RAST.CDS.1389

120. Lysophospholipase L2 (2-acylglycerophosphotidate, n-C16:0), EC 3.1.1.5
   2-hexadecanoyl-sn-glycerol 3-phosphate + H2O -> Glycerol 3-phosphate + 2 H+ + Hexadecanoate (n-C16:0)  (cytosol)
   Genes: Brachyspira_aalborgi_PC3714II__.RAST.CDS.1389

121. Lysophospholipase L2 (2-acylglycerophosphotidate, n-C16:1), EC 3.1.1.5
   2-hexadec-9-enoyl-sn-glycerol 3-phosphate + H2O -> Glycerol 3-phosphate + 2 H+ + Hexadecenoate (n-C16:1)  (cytosol)
   Genes: Brachyspira_aalborgi_PC3714II__.RAST.CDS.1389

122. Lysophospholipase L2 (2-acylglycerophosphotidate, n-C18:0), EC 3.1.1.5
   2-octadecanoyl-sn-glycerol 3-phosphate + H2O -> Glycerol 3-phosphate + 2 H+ + octadecanoate (n-C18:0)  (cytosol)
   Genes: Brachyspira_aalborgi_PC3714II__.RAST.CDS.1389

123. Lysophospholipase L2 (2-acylglycerophosphotidate, n-C18:1), EC 3.1.1.5
   2-octadec-11-enoyl-sn-glycerol 3-phosphate + H2O -> Glycerol 3-phosphate + 2 H+ + octadecenoate (n-C18:1)  (cytosol)
   Genes: Brachyspira_aalborgi_PC3714II__.RAST.CDS.1389

124. Lysophospholipase L2 (2-acylglycerophosphoethanolamine, n-C12:0), EC 3.1.1.5
   2-Acyl-sn-glycero-3-phosphoethanolamine (n-C12:0) + H2O -> laurate + sn-Glycero-3-phosphoethanolamine + H+  (cytosol)
   Genes: Brachyspira_aalborgi_PC3714II__.RAST.CDS.1389

125. Lysophospholipase L2 (2-acylglycerophosphoethanolamine, n-C14:0), EC 3.1.1.5
   2-Acyl-sn-glycero-3-phosphoethanolamine (n-C14:0) + H2O -> sn-Glycero-3-phosphoethanolamine + H+ + tetradecanoate (n-C14:0)  (cytosol)
   Genes: Brachyspira_aalborgi_PC3714II__.RAST.CDS.1389

126. Lysophospholipase L2 (2-acylglycerophosphoethanolamine, n-C14:1), EC 3.1.1.5
   2-Acyl-sn-glycero-3-phosphoethanolamine (n-C14:1) + H2O -> sn-Glycero-3-phosphoethanolamine + H+ + tetradecenoate (n-C14:1)  (cytosol)
   Genes: Brachyspira_aalborgi_PC3714II__.RAST.CDS.1389

127. Lysophospholipase L2 (2-acylglycerophosphoethanolamine, n-C16:0), EC 3.1.1.5
   2-Acyl-sn-glycero-3-phosphoethanolamine (n-C16:0) + H2O -> sn-Glycero-3-phosphoethanolamine + H+ + Hexadecanoate (n-C16:0)  (cytosol)
   Genes: Brachyspira_aalborgi_PC3714II__.RAST.CDS.1389

128. Lysophospholipase L2 (2-acylglycerophosphoethanolamine, n-C16:1), EC 3.1.1.5
   2-Acyl-sn-glycero-3-phosphoethanolamine (n-C16:1) + H2O -> sn-Glycero-3-phosphoethanolamine + H+ + Hexadecenoate (n-C16:1)  (cytosol)
   Genes: Brachyspira_aalborgi_PC3714II__.RAST.CDS.1389

129. Lysophospholipase L2 (2-acylglycerophosphoethanolamine, n-C18:0), EC 3.1.1.5
   2-Acyl-sn-glycero-3-phosphoethanolamine (n-C18:0) + H2O -> sn-Glycero-3-phosphoethanolamine + H+ + octadecanoate (n-C18:0)  (cytosol)
   Genes: Brachyspira_aalborgi_PC3714II__.RAST.CDS.1389

130. Lysophospholipase L2 (2-acylglycerophosphoethanolamine, n-C18:1), EC 3.1.1.5
   2-Acyl-sn-glycero-3-phosphoethanolamine (n-C18:1) + H2O -> sn-Glycero-3-phosphoethanolamine + H+ + octadecenoate (n-C18:1)  (cytosol)
   Genes: Brachyspira_aalborgi_PC3714II__.RAST.CDS.1389

131. Lysophospholipase L2 (2-acylglycerophosphoglycerol, n-C12:0), EC 3.1.1.5
   2-Acyl-sn-glycero-3-phosphoglycerol (n-C12:0) + H2O -> laurate + Glycerophosphoglycerol + H+  (cytosol)
   Genes: Brachyspira_aalborgi_PC3714II__.RAST.CDS.1389

132. Lysophospholipase L2 (2-acylglycerophosphoglycerol, n-C14:0), EC 3.1.1.5
   2-Acyl-sn-glycero-3-phosphoglycerol (n-C14:0) + H2O -> Glycerophosphoglycerol + H+ + tetradecanoate (n-C14:0)  (cytosol)
   Genes: Brachyspira_aalborgi_PC3714II__.RAST.CDS.1389

133. Lysophospholipase L2 (2-acylglycerophosphoglycerol, n-C14:1), EC 3.1.1.5
   2-Acyl-sn-glycero-3-phosphoglycerol (n-C14:1) + H2O -> Glycerophosphoglycerol + H+ + tetradecenoate (n-C14:1)  (cytosol)
   Genes: Brachyspira_aalborgi_PC3714II__.RAST.CDS.1389

134. Lysophospholipase L2 (2-acylglycerophosphoglycerol, n-C16:0), EC 3.1.1.5
   2-Acyl-sn-glycero-3-phosphoglycerol (n-C16:0) + H2O -> Glycerophosphoglycerol + H+ + Hexadecanoate (n-C16:0)  (cytosol)
   Genes: Brachyspira_aalborgi_PC3714II__.RAST.CDS.1389

135. Lysophospholipase L2 (2-acylglycerophosphoglycerol, n-C16:1), EC 3.1.1.5
   2-Acyl-sn-glycero-3-phosphoglycerol (n-C16:1) + H2O -> Glycerophosphoglycerol + H+ + Hexadecenoate (n-C16:1)  (cytosol)
   Genes: Brachyspira_aalborgi_PC3714II__.RAST.CDS.1389

136. Lysophospholipase L2 (2-acylglycerophosphoglycerol, n-C18:0), EC 3.1.1.5
   2-Acyl-sn-glycero-3-phosphoglycerol (n-C18:0) + H2O -> Glycerophosphoglycerol + H+ + octadecanoate (n-C18:0)  (cytosol)
   Genes: Brachyspira_aalborgi_PC3714II__.RAST.CDS.1389

137. Lysophospholipase L2 (2-acylglycerophosphoglycerol, n-C18:1), EC 3.1.1.5
   2-Acyl-sn-glycero-3-phosphoglycerol (n-C18:1) + H2O -> Glycerophosphoglycerol + H+ + octadecenoate (n-C18:1)  (cytosol)
   Genes: Brachyspira_aalborgi_PC3714II__.RAST.CDS.1389

Genes: Brachyspira_aalborgi_PC3714II__.RAST.CDS.1923, Brachyspira_aalborgi_PC3714II__.RAST.CDS.2242, Brachyspira_aalborgi_PC3714II__.RAST.CDS.282, Brachyspira_aalborgi_PC3714II__.RAST.CDS.22, Brachyspira_aalborgi_PC3714II__.RAST.CDS.1234, Brachyspira_aalborgi_PC3714II__.RAST.CDS.1189, Brachyspira_aalborgi_PC3714II__.RAST.CDS.1188, Brachyspira_aalborgi_PC3714II__.RAST.CDS.434, Brachyspira_aalborgi_PC3714II__.RAST.CDS.541, Brachyspira_aalborgi_PC3714II__.RAST.CDS.843, Brachyspira_aalborgi_PC3714II__.RAST.CDS.453, Brachyspira_aalborgi_PC3714II__.RAST.CDS.875, Brachyspira_aalborgi_PC3714II__.RAST.CDS.2271, Brachyspira_aalborgi_PC3714II__.RAST.CDS.681, Brachyspira_aalborgi_PC3714II__.RAST.CDS.1389, Brachyspira_aalborgi_PC3714II__.RAST.CDS.959